EMBL GEMs Marinobacter antarcticus CGMCC 1 10835: Amino acids and related molecules
Organism: Marinobacter antarcticus CGMCC 1 10835
6 reactions and 3 genes.
The model file names no subsystems; reactions are grouped by the subsystem or pathway that their identifiers have in BiGG, VMH, KEGG or MetaCyc, so a group may be only a fragment of its pathway.

1. Dihydroxy acid dehydratase  2 3 dihydroxy 3 methylpentanoate
   (R)-2,3-Dihydroxy-3-methylpentanoate → H2O + R 2 Oxo 3 methylpentanoate  (cytosol)

2. Isoleucine dehydrogenase, EC 1.4.1.20, 1.4.1.9
   H2O + L-Isoleucine + NAD+ ⇌ H+ + NADH + Ammonium + R 2 Oxo 3 methylpentanoate  (cytosol)
   Genes: WP_072796538.1

3. Histidinol phosphate transaminase, EC 2.6.1.9
   L-Glutamate + 3-(Imidazol-4-yl)-2-oxopropyl phosphate → 2-Oxoglutarate + H+ + L-Histidinol phosphate  (cytosol)
   Genes: WP_072798031.1

4. 2 keto 4 methylthiobutyrate transamination
   L-Aspartate + 2-keto-4-methylthiobutyrate → L-Methionine + Oxaloacetate  (cytosol)

5. L methionine S oxide reductase  H2O2
   Hydrogen peroxide + L-Methionine → H2O + L Methionine S oxide  (cytosol)
   Genes: WP_072795096.1

6. L methionine S oxide reductase  trdrd, EC 1.8.4.13, 1.8.4.14
   Reduced thioredoxin + L Methionine S oxide → H2O + L-Methionine + Oxidized thioredoxin  (cytosol)
   Genes: WP_072795096.1

Genes: WP_072798031.1, WP_072796538.1, WP_072795096.1